A KEGG organism pathway
Organism: Limnobacter thiooxidans (Prokaryotes > Bacteria > Betaproteobacteria > Limnobacter)
Derived from the reference map by orthology, which does not show that the pathway is active here.

[Reaction sequence 1 (genes listed for only part of it)]
(1) D-Glyceraldehyde 3-phosphate + Pyruvate <=> 1-Deoxy-D-xylulose 5-phosphate. Pyruvate + D-Glyceraldehyde 3-phosphate <=> 1-Deoxy-D-xylulose 5-phosphate + CO2 (R05636, EC 2.2.1.7). Catalysed by 1-deoxy-D-xylulose-5-phosphate synthase: dxs (RGQ30_08770).
(2) 1-Deoxy-D-xylulose 5-phosphate => 2-C-Methyl-D-erythritol 4-phosphate. 2-C-Methyl-D-erythritol 4-phosphate + NADP+ <=> 1-Deoxy-D-xylulose 5-phosphate + NADPH + H+ (R05688, EC 1.1.1.267). Catalysed by 1-deoxy-D-xylulose-5-phosphate reductoisomerase: RGQ30_16030.
(3) 2-C-Methyl-D-erythritol 4-phosphate => 4-(Cytidine 5'-diphospho)-2-C-methyl-D-erythritol. 2-C-Methyl-D-erythritol 4-phosphate + CTP <=> 4-(Cytidine 5'-diphospho)-2-C-methyl-D-erythritol + Diphosphate (R05633, EC 2.7.7.60). Catalysed by 2-C-methyl-D-erythritol 4-phosphate cytidylyltransferase: ispD (RGQ30_18450).
(4) 4-(Cytidine 5'-diphospho)-2-C-methyl-D-erythritol => 2-Phospho-4-(cytidine 5'-diphospho)-2-C-methyl-D-erythritol. 4-(Cytidine 5'-diphospho)-2-C-methyl-D-erythritol + ATP <=> 2-Phospho-4-(cytidine 5'-diphospho)-2-C-methyl-D-erythritol + ADP (R05634, EC 2.7.1.148). Catalysed by 4-diphosphocytidyl-2-C-methyl-D-erythritol kinase: ispE (RGQ30_03210).
(5) 2-Phospho-4-(cytidine 5'-diphospho)-2-C-methyl-D-erythritol => 2-C-Methyl-D-erythritol 2,4-cyclodiphosphate. 2-Phospho-4-(cytidine 5'-diphospho)-2-C-methyl-D-erythritol <=> 2-C-Methyl-D-erythritol 2,4-cyclodiphosphate + CMP (R05637, EC 4.6.1.12). Catalysed by 2-C-methyl-D-erythritol 2,4-cyclodiphosphate synthase: ispF (RGQ30_18440).
(6) 2-C-Methyl-D-erythritol 2,4-cyclodiphosphate => 1-Hydroxy-2-methyl-2-butenyl 4-diphosphate. 2-C-Methyl-D-erythritol 2,4-cyclodiphosphate + 2 Reduced ferredoxin <=> 1-Hydroxy-2-methyl-2-butenyl 4-diphosphate + H2O + 2 Oxidized ferredoxin (R08689, EC 1.17.7.1). Catalysed by (E)-4-hydroxy-3-methylbut-2-enyl-diphosphate synthase: ispG (RGQ30_14390). Alternatively: 1-Hydroxy-2-methyl-2-butenyl 4-diphosphate + H2O + Oxidized flavodoxin <=> 2-C-Methyl-D-erythritol 2,4-cyclodiphosphate + Reduced flavodoxin (R10859, EC 1.17.7.3). Catalysed by (E)-4-hydroxy-3-methylbut-2-enyl-diphosphate synthase: ispG.
(7) 1-Hydroxy-2-methyl-2-butenyl 4-diphosphate => Isopentenyl diphosphate. 1-Hydroxy-2-methyl-2-butenyl 4-diphosphate + 2 Reduced ferredoxin + 2 H+ <=> Isopentenyl diphosphate + 2 Oxidized ferredoxin + H2O (R05884, EC 1.17.7.4). Catalysed by 4-hydroxy-3-methylbut-2-en-1-yl diphosphate reductase: ispH (RGQ30_09080).
(8) Isopentenyl diphosphate <=> Dimethylallyl diphosphate. Reaction R01123. No gene is listed for this step.

[Reaction sequence 2 (genes listed for only part of it)]
(1) Dimethylallyl diphosphate + Isopentenyl diphosphate => Geranyl diphosphate. Dimethylallyl diphosphate + Isopentenyl diphosphate <=> Diphosphate + Geranyl diphosphate (R01658, EC 2.5.1.1). Catalysed by farnesyl diphosphate synthase: RGQ30_08760.
(2) Geranyl diphosphate + Isopentenyl diphosphate => trans,trans-Farnesyl diphosphate. Geranyl diphosphate + Isopentenyl diphosphate <=> Diphosphate + trans,trans-Farnesyl diphosphate (R02003, EC 2.5.1.10). Catalysed by farnesyl diphosphate synthase: RGQ30_08760.
(3) trans,trans-Farnesyl diphosphate + Isopentenyl diphosphate => Geranylgeranyl diphosphate. Reaction R02061. No gene is listed for this step.

[Further reactions]
Acetyl-CoA <=> Acetoacetyl-CoA. 2 Acetyl-CoA <=> CoA + Acetoacetyl-CoA (R00238, EC 2.3.1.9). Catalysed by acetyl-CoA C-acetyltransferase: RGQ30_03960, RGQ30_09130, RGQ30_17220, RGQ30_18490, RGQ30_18530.
(S)-3-Hydroxy-3-methylglutaryl-CoA => (R)-Mevalonate. (R)-Mevalonate + CoA + 2 NADP+ <=> (S)-3-Hydroxy-3-methylglutaryl-CoA + 2 NADPH + 2 H+ (R02082, EC 1.1.1.34). Catalysed by hydroxymethylglutaryl-CoA reductase (NADPH): RGQ30_22460.
trans-Anhydromevalonate 5-phosphate => Isopentenyl phosphate. trans-Anhydromevalonate 5-phosphate <=> Isopentenyl phosphate + CO2 (R12895, EC 4.1.1.126). Catalysed by flavin prenyltransferase: RGQ30_03760.
1-Hydroxy-2-methyl-2-butenyl 4-diphosphate => Dimethylallyl diphosphate. Dimethylallyl diphosphate + 2 Oxidized ferredoxin + H2O <=> 1-Hydroxy-2-methyl-2-butenyl 4-diphosphate + 2 Reduced ferredoxin + 2 H+ (R08210, EC 1.17.7.4). Catalysed by 4-hydroxy-3-methylbut-2-en-1-yl diphosphate reductase: ispH.
trans,trans-Farnesyl diphosphate => di-trans,poly-cis-Undecaprenyl diphosphate. trans,trans-Farnesyl diphosphate + 8 Isopentenyl diphosphate <=> di-trans,poly-cis-Undecaprenyl diphosphate + 8 Diphosphate (R06447, EC 2.5.1.31). Catalysed by undecaprenyl diphosphate synthase: uppS (RGQ30_16060).
trans,trans-Farnesyl diphosphate => all-trans-Octaprenyl diphosphate. trans,trans-Farnesyl diphosphate + 5 Isopentenyl diphosphate <=> all-trans-Octaprenyl diphosphate + 5 Diphosphate (R09248, EC 2.5.1.90). Catalysed by octaprenyl-diphosphate synthase: RGQ30_04960.
S-Farnesyl protein => Protein C-terminal S-farnesyl-L-cysteine. S-Farnesyl protein + H2O <=> Protein C-terminal S-farnesyl-L-cysteine + Peptide (R09845, EC 3.4.24.84). Catalysed by STE24 endopeptidase: RGQ30_06580.

This pathway is Terpenoid backbone biosynthesis - Limnobacter thiooxidans.
KEGG pathway lto00900
Class: Metabolism > Metabolism of terpenoids and polyketides
